Tricarboxylic acid cycle in Sphingobacterium olei

Class: Carbohydrate metabolism. Proteins placed by automatic annotation (unreviewed entries).

Sub-pathway: (S)-malate from fumarate
Step 1 of 1: fumarate hydratase (EC 4.2.1.2). Genes: fumC (FAZ15_11155, A0A4U0P086)
  (S)-malate = fumarate + H2O [RHEA:12460]

Sub-pathway: oxaloacetate from (S)-malate (quinone route)
Step 1 of 1: malate dehydrogenase (quinone) (EC 1.1.5.4). Genes: mqo (FAZ15_21410, A0A4U0N9J6)
  (S)-malate + a quinone = a quinol + oxaloacetate [RHEA:46012]

Sub-pathway: isocitrate from oxaloacetate
Step 1 of 2: citrate synthase (unknown stereospecificity) (EC 2.3.3.16); citrate (Si)-synthase (EC 2.3.3.1). Genes: FAZ15_12365 (A0A4U0P144)
  oxaloacetate + acetyl-CoA + H2O = citrate + CoA + H(+) [RHEA:16845]
Step 2 of 2: aconitate hydratase (EC 4.2.1.3). Genes: FAZ15_16685 (A0A4U0NHH3)
  citrate = D-threo-isocitrate [RHEA:10336]

Sub-pathway: succinate from succinyl-CoA (ligase route)
Step 1 of 1: succinate--CoA ligase (ADP-forming) (EC 6.2.1.5); succinate--CoA ligase (GDP-forming) (EC 6.2.1.4). Genes: sucD (FAZ15_20710, A0A4V5MK20), sucC (FAZ15_08295, A0A4V5MPJ6)
  succinate + ATP + CoA = succinyl-CoA + ADP + phosphate [RHEA:17661]
  GTP + succinate + CoA = succinyl-CoA + GDP + phosphate [RHEA:22120]
